5-phospho-alpha-D-ribose 1-diphosphate biosynthesis in Plesiocystis pacifica SIR-1

Class: Metabolic intermediate biosynthesis. Proteins placed by automatic annotation (unreviewed entries).

Sub-pathway: 5-phospho-alpha-D-ribose 1-diphosphate from D-ribose 5-phosphate (route I)
Step 1 of 1: ribose-phosphate diphosphokinase (EC 2.7.6.1). Genes: prs (PPSIR1_33776, A6GBM2)
  D-ribose 5-phosphate + ATP = 5-phospho-alpha-D-ribose 1-diphosphate + AMP + H(+) [RHEA:15609]
